Lipid metabolism > lipid degradation > triacylglycerol lipase activities > monoacylglycerol lipase
Tarenaya hassleriana, MapMan bin assignment (PLAZA 5.0)

Identifier: 5.7.1.1
Parent bin: Lipid metabolism > lipid degradation > triacylglycerol lipase activities

Genes assigned to this bin (12):
THA.LOC104798833, THA.LOC104799374, THA.LOC104800005, THA.LOC104802440, THA.LOC104809561, THA.LOC104810006, THA.LOC104817494, THA.LOC104820948, THA.LOC104821928, THA.LOC104824251, THA.LOC104824252, THA.LOC104827703
